Protein homeostasis > autophagy > phagophore expansion > ATG8-phosphatidylethanolamine conjugation system > ubiquitin-fold protein (ATG8)
Asparagus officinalis, MapMan bin assignment (PLAZA 5.0)

Identifier: 19.3.3.4.1
Parent bin: Protein homeostasis > autophagy > phagophore expansion > ATG8-phosphatidylethanolamine conjugation system

Genes assigned to this bin (10):
- evm.TU.AsparagusV1_08.2484.V1.1
- evm.TU.AsparagusV1_08.3216.V1.1
- evm.TU.AsparagusV1_10.18.V1.1
- evm.TU.AsparagusV1_04.3529.V1.1
- evm.TU.AsparagusV1_08.213.V1.1
- evm.TU.AsparagusV1_07.3789.V1.1
- evm.TU.AsparagusV1_01.1825.V1.1
- evm.TU.AsparagusV1_06.169.V1.1
- evm.TU.AsparagusV1_03.1192.V1.1
- evm.TU.AsparagusV1_03.1193.V1.1
